Organism: Desulfohalobium retbaense DSM 5692, genome GCF_000024325.1 (Thermodesulfobacteriota); 1 of 2 orthologous groups of one pathway present.

- AceB, Malate synthase (COG2225; EC 2.3.3.9): DRET_RS01645 (WP_015750792.1, 729 aa)
Not found in this genome: AceA (COG2224)

Pathway or system: TCA cycle, glyoxylate bypass.
